Minicystis-rosea (paromita98/RECONSTRUCTION-OF-GENOME-SCALE-METABOLIC-MODEL): CMP-N-acetylneuraminate biosynthesis II (bacteria)
Organism: Minicystis rosea
4 reactions and 1 gene.

1. phosphoenolpyruvate:N-acetyl-D-mannosamine C-(1-carboxyvinyl)transferase (phosphate-hydrolysing, 2-carboxy-2-oxoethyl-forming), EC 2.5.1.56, 4.1.3.19
   H2O + Phosphoenolpyruvate + N-Acetyl-D-mannosamine => Phosphate + Neu5Ac  (cytosol)
   Genes: NZ_CP016211_1_9804537_9803026

2. phosphoenolpyruvate:N-acetyl-D-mannosamine-6-phosphate C-(1-carboxyvinyl)transferase (phosphate-hydrolysing, 2-carboxy-2-oxoethyl-forming), EC 2.5.1.57, 4.1.3.20
   H+ + H2O + Phosphoenolpyruvate + N-Acetylmannosamine 6-phosphate => Phosphate + N-Acetylneuraminate 9-phosphate  (cytosol)
   Genes: NZ_CP016211_1_9804537_9803026

3. phosphoenolpyruvate:N-acetyl-D-mannosamine C-(1-carboxyvinyl)transferase (phosphate-hydrolysing, 2-carboxy-2-oxoethyl-forming), EC 2.5.1.56, 4.1.3.19
   H2O + Phosphoenolpyruvate + N-Acetyl-D-mannosamine => Phosphate + 5-acetamido-3,5-dideoxy-D-glycero-alpha-D-galacto-non-2-ulopyranosonate  (cytosol)
   Genes: NZ_CP016211_1_9804537_9803026

4. phosphoenolpyruvate:N-acetyl-D-mannosamine C-(1-carboxyvinyl)transferase (phosphate-hydrolysing, 2-carboxy-2-oxoethyl-forming), EC 2.5.1.56, 4.1.3.19
   H2O + Phosphoenolpyruvate + N-Acetyl-D-mannosamine => Phosphate + 5-acetamido-3,5-dideoxy-D-glycero-beta-D-galacto-non-2-ulopyranosonate  (cytosol)
   Genes: NZ_CP016211_1_9804537_9803026